Gut microbiome atlas model msp_1031: Glycerolipid metabolism
Organism: unclassified Sutterella (metagenomic species pangenome msp_1031)
7 reactions.
The model file names no subsystems; reactions are grouped by the subsystem or pathway that their identifiers have in BiGG, VMH, KEGG or MetaCyc, so a group may be only a fragment of its pathway.

1. Glycerol:NAD+ oxidoreductase, EC 1.1.1.1, 1.1.1.2, 1.1.1.21, 1.1.1.72
   NADH + H+ + D-Glyceraldehyde => NAD + Glycerol  (cytosol)

2. Glycerol:NADP+ 2-oxidoreductase, EC 1.1.1.156
   NADPH + H+ + Glycerone => NADP + Glycerol  (cytosol)

3. Glycerol:NADP+ oxidoreductase, EC 1.1.1.1, 1.1.1.2, 1.1.1.21, 1.1.1.72
   NADPH + H+ + D-Glyceraldehyde => NADP + Glycerol  (cytosol)

4. D-Glyceraldehyde:NAD+ oxidoreductase, EC 1.2.1.3
   H2O + NAD + D-Glyceraldehyde => NADH + 2 H+ + Glycerate  (cytosol)

5. ATP:1,2-diacylglycerol 3-phosphotransferase, EC 2.7.1.107
   ATP + 1,2-Diacyl-sn-glycerol => ADP + 1,2-diacyl-sn-glycerol 3-phosphate  (cytosol)

6. 1-acylglycerol-3-phosphate O-acyltransferase, EC 2.3.1.51
   1-Acyl-sn-glycerol 3-phosphate + Acyl-CoA => CoA + 1,2-diacyl-sn-glycerol 3-phosphate  (cytosol)

7. UDP-sulfoquinovose:diacylglycerol alpha-D-sulfoquinovosyltransferase, EC 2.4.1.-
   UDP-6-sulfoquinovose + 1,2-Diacyl-sn-glycerol <=> UDP + SQDG  (cytosol)